UDP-N-acetyl-alpha-D-glucosamine biosynthesis in Aquabacterium lacunae

Class: Nucleotide-sugar biosynthesis. Proteins placed by automatic annotation (unreviewed entries).

Sub-pathway: UDP-N-acetyl-alpha-D-glucosamine from N-acetyl-alpha-D-glucosamine 1-phosphate
Step 1 of 1: UDP-N-acetylglucosamine diphosphorylase (EC 2.7.7.23); glucosamine-1-phosphate N-acetyltransferase (EC 2.3.1.157). Genes: glmU (EYS42_08195, A0A4V2JFN6)
  N-acetyl-alpha-D-glucosamine 1-phosphate + UTP + H(+) = UDP-N-acetyl-alpha-D-glucosamine + diphosphate [RHEA:13509]
  alpha-D-glucosamine 1-phosphate + acetyl-CoA = N-acetyl-alpha-D-glucosamine 1-phosphate + CoA + H(+) [RHEA:13725]
